Pathway: Taurine and hypotaurine metabolism - Agrobacterium fabrum
KEGG pathway atu00430
Organism: Agrobacterium fabrum (Prokaryotes > Bacteria > Alphaproteobacteria > Agrobacterium)
Derived from the reference map by orthology, which does not show that the pathway is active here.
Class: Metabolism > Metabolism of other amino acids

## Reactions
- L-Glutamate => 2-Oxoglutarate. L-Glutamate + NAD+ + H2O <=> 2-Oxoglutarate + Ammonia + NADH + H+ (R00243, EC 1.4.1.2). Catalysed by glutamate dehydrogenase: gdh (Atu2766).
- Taurine => 5-L-Glutamyl-taurine. (5-L-Glutamyl)-peptide + Taurine <=> Peptide + 5-L-Glutamyl-taurine (R01687, EC 2.3.2.2). Catalysed by gamma-glutamyltranspeptidase / glutathione hydrolase: ggt (Atu4722), ggt (Atu5507).
